GMP biosynthesis in Clostridium carboxidivorans P7

Class: Purine metabolism. Proteins placed by automatic annotation (unreviewed entries).

Sub-pathway: GMP from XMP (L-Gln route)
Step 1 of 1: GMP synthase (glutamine-hydrolyzing) (EC 6.3.5.2). Genes: guaA (CcarbDRAFT_3361, C6PX44)
  XMP + L-glutamine + ATP + H2O = GMP + L-glutamate + AMP + diphosphate + 2 H(+) [RHEA:11680]
